A KEGG organism pathway
Organism: Acinetobacter zhairuonensis (Prokaryotes > Bacteria > other Gammaproteobacteria > Acinetobacter)
Derived from the reference map by orthology, which does not show that the pathway is active here.
Only part of this genome's gene assignments is listed here.

## Reactions
* Urea => CO2. Urea + H2O <=> CO2 + 2 Ammonia (R00131, EC 3.5.1.5). Catalysed by urease subunit alpha: ureC (ACJQW4_11925); urease subunit gamma: ureA (ACJQW4_11915).
* Urea => HCO3-. Urea + 2 H2O <=> HCO3- + 2 Ammonia (R13420, EC 3.5.1.5). Catalysed by urease subunit alpha: ureC; urease subunit gamma: ureA.

Name of this pathway: Atrazine degradation - Acinetobacter zhairuonensis
KEGG pathway azu00791
Class: Metabolism > Xenobiotics biodegradation and metabolism
